Amino sugar and nucleotide sugar metabolism in Yarrowia lipolytica CLIB122
Subsystem of iYali4 (Yarrowia_lipolytica_W29-GEM), a genome-scale metabolic model of Yarrowia lipolytica CLIB122. It holds 3 reactions and 11 genes.

1. chitin synthase (y000272)
   UDP-N-acetyl-alpha-D-glucosamine => chitin + H+ + UDP  (cytoplasm)
   Genes: YALI0B16324g or YALI0C24354g or YALI0D03179g or YALI0D25938g or YALI0E10417g or YALI0E22198g or YALI0F28655g

2. ATP:D-glucosamine 6-phosphotransferase (y300072)
   D-glucosamine + ATP => ADP + alpha-D-glucosamine 6-phosphate + H+  (cytoplasm)
   Genes: YALI0B22308g or YALI0E15488g or YALI0E20207g

3. N-Acetyl-D-glucosamine-6-phosphate amidohydrolase (y300073)
   H2O + N-acetyl-D-glucosamine 6-phosphate => acetate + alpha-D-glucosamine 6-phosphate  (cytoplasm)
   Genes: YALI0E20163g